Organism: Rattus norvegicus

Inferred computationally, by protein orthology, from the curated human pathway; names of forms and residue numbers follow that pathway's proteins.

Steps in order:

1. The geminin component of geminin:Cdt1 complexes is ubiquitinated, releasing Cdt1
Inputs: CDT1:GMNN + 3 Ubiquitin
Outputs: CDT1 + PolyUb-GMNN
Location: nucleoplasm
Catalyst: phospho-Cdh1:phospho-APC/C complex, ubiquitin-protein transferase activity (active unit: phosphorylated anaphase promoting complex (APC/C)) (EC 6.3.2.19)
Where:
  CDT1:GMNN = complex of CDT1, GMNN
  Ubiquitin = any of Uba52(1-76), Ubc(1-76), UBB(1-76), Rps27a(1-76)
  PolyUb-GMNN: with ubiquitinylated lysine
  phospho-Cdh1:phospho-APC/C complex = complex of phosphorylated anaphase promoting complex (APC/C), p-FZR1
  phosphorylated anaphase promoting complex (APC/C) = complex of Anapc15, ANAPC7, UBE2D1, ANAPC1, UBE2C, CDC23, Ghost homologue of ANAPC11, ANAPC2, ANAPC4, UBE2E1, CDC26, Anapc16, UBE2S, ANAPC10 homologue B5DEP3, CDC27, ANAPC5, CDC16
  p-FZR1: with phosphorylated residue
PMID: 17485488, 9635433, 17234884, 11562349
Followed by: step 2

2. Ubiquitinated geminin is degraded by the proteasome
Inputs: PolyUb-GMNN
Outputs: 3 Ubiquitin
Location: nucleoplasm
Catalyst: 26S proteasome, endopeptidase activity
Where:
  26S proteasome = complex of 20S core particle, 19S regulatory particle
  20S core particle = complex of 2 20S CP inner ring, 2 20S CP outer ring
  20S CP inner ring = complex of PSMB5, PSMB1, PSMB2, Homologues of PSMB6, PSMB7, PSMB3, PSMB4
  Homologues of PSMB6 = any of Psmb6l1(35-239), PSMB6
  20S CP outer ring = complex of PSMA6, PSMA2, PSMA5, PSMA7, PSMA3, PSMA4, PSMA1
  19S regulatory particle = complex of 19S RP lid, 19S RP base
  19S RP lid = complex of PSMD8, 19S RP lid particle 2
  19S RP lid particle 2 = complex of 19S RP Lid Module 1, 19S RP lid particle 3
  19S RP Lid Module 1 = complex of PSMD7:PSMD12:PSMD13:PSMD14, PSMD11
  PSMD7:PSMD12:PSMD13:PSMD14 = complex of PSMD13, Q4V8E2, PSMD12, PSMD7
  19S RP lid particle 3 = complex of Ghost homologue of SEM1, PSMD6, A0A8I5ZNE7
  19S RP base = complex of PSMC3:PSMC6, PSMC4:PSMC5, ADRM1, PSMC2:PSMC1:PSMD2, PSMD1
  PSMC3:PSMC6 = complex of Ghost homologue of PSMC6, PSMC3
  PSMC4:PSMC5 = complex of PSMC4, PSMC5
  PSMC2:PSMC1:PSMD2 = complex of PSMD2, PSMC2:PSMC1
  PSMC2:PSMC1 = complex of PSMC2, PSMC1
PMID: 9635433, 17234884

3. MCM3 binds MCM5
Inputs: MCM3 + MCM5
Outputs: MCM3:MCM5
Location: nucleoplasm
Where:
  MCM3:MCM5 = complex of MCM3, MCM5
PMID: 10884341, 11248027
Followed by: step 4

4. Formation of MCM2-7 complex
Inputs: MCM2:MCM4:MCM6:MCM7 + MCM3:MCM5
Outputs: MCM2-7
Location: nucleoplasm
Where:
  MCM2:MCM4:MCM6:MCM7 = complex of MCM2, MCM4:MCM6:MCM7
  MCM4:MCM6:MCM7 = complex of Q6AYN8, MCM4, Ghost homologue of MCM6
  MCM2-7 = complex of MCM2:MCM4:MCM6:MCM7, MCM3:MCM5
PMID: 26222030, 27249176

Participating genes (sub-pathways included) (93): A0A8I5ZNE7, A0A8I5ZYY0, A0A8I6A7P3, A0A8I6AFW8, A0A8I6AGQ8, Adrm1, Anapc1, Anapc15, Anapc16, Anapc2, Anapc4, Anapc5, Anapc7, B5DEP3, Cdc16, Cdc23, Cdc26, Cdc27, Cdc6, Cdt1, D3ZJ08, D3ZXP3, Fzr1, Gmnn, H2ab2, H2ac1, H2ac10, H2ac18, H2ac4, H2aj, H2az2, H2bc1, H2bc4, H2bcl1, H3c10, H3f3b, H4c2, Hist1h2ai, Hist1h2bq, Hist3h2ba, Kpna1, Kpna6, Kpnb1, M0RBQ5, Mcm2, Mcm3, Mcm4, Mcm5, Mcm8, Orc1, Orc2, Orc3, Orc4, Orc6, Psma1, Psma2, Psma3, Psma4, Psma5, Psma6, Psma7, Psmb1, Psmb2, Psmb3, Psmb4, Psmb5, Psmb6, Psmb6l1, Psmb7, Psmc1, Psmc2, Psmc3, Psmc4, Psmc5, Psmd1, Psmd11, Psmd12, Psmd13, Psmd2, Psmd6, Psmd7, Psmd8, Q4V8E2, Q5M7U2, Q6AYN8, Rps27a, Uba52, Ubb, Ubc, Ube2c, Ube2d1, Ube2e1, Ube2s

Pathway: Assembly of the pre-replicative complex
Reactome R-RNO-68867; GO: pre-replicative complex assembly (GO:0036388)

Parent pathway: DNA Replication Pre-Initiation
Contains the pathways:
- CDC6 association with the ORC:origin complex
- Assembly of the ORC complex at the origin of replication

PMID: 9288745, 9927482, 9407030, 11801723, 9335335, 11046155, 9829972